EMBL GEMs Peptococcus niger DSM 20475: Glycerophospholipid metabolism
Organism: Peptococcus niger DSM 20475
82 reactions and 6 genes.
The model file names no subsystems; reactions are grouped by the subsystem or pathway that their identifiers have in BiGG, VMH, KEGG or MetaCyc, so a group may be only a fragment of its pathway.

- 2-Acyl-sn-glycero-3-phosphoethanolamine (n-C12:0) + ATP + Dodecanoate (n-C12:0) -> AMP + Phosphatidylethanolamine (didodecanoyl, n-C12:0) + Diphosphate in the cytosol. 2-acyl-glycerophospho-ethanolamine acyltransferase (n-C12:0), no gene assigned.
- 2-Acyl-sn-glycero-3-phosphoethanolamine (n-C14:0) + ATP + Tetradecanoate (n-C14:0) -> AMP + Phosphatidylethanolamine (ditetradecanoyl, n-C14:0) + Diphosphate in the cytosol. 2-acyl-glycerophospho-ethanolamine acyltransferase (n-C14:0), no gene assigned.
- 2-Acyl-sn-glycero-3-phosphoethanolamine (n-C16:0) + ATP + Hexadecanoate (n-C16:0) -> AMP + Phosphatidylethanolamine (dihexadecanoyl, n-C16:0) + Diphosphate in the cytosol. 2-acyl-glycerophospho-ethanolamine acyltransferase (n-C16:0) (EC 2.3.1.40), no gene assigned.
- 2-Acyl-sn-glycero-3-phosphoethanolamine (n-C16:1) + ATP + Hexadecenoate (n-C16:1) -> AMP + Phosphatidylethanolamine (dihexadec-9enoyl, n-C16:1) + Diphosphate in the cytosol. 2-acyl-glycerophospho-ethanolamine acyltransferase (n-C16:1), no gene assigned.
- 2-Acyl-sn-glycero-3-phosphoethanolamine (n-C18:0) + ATP + Octadecanoate (n-C18:0) -> AMP + Phosphatidylethanolamine (dioctadecanoyl, n-C18:0) + Diphosphate in the cytosol. 2-acyl-glycerophospho-ethanolamine acyltransferase (n-C18:0) (EC 2.3.1.40), no gene assigned.
- Dodecanoyl-ACP (n-C12:0ACP) + H+ + Phosphate -> Acyl carrier protein + Dodecanoly-phosphate (n-C12:0) in the cytosol. Acyl-(acyl carrier protein):phosphate acyltransferase (C12:0), encoded by WP_091790796.1.
- Dodecanoly-phosphate (n-C12:0) + Glycerol 3-phosphate -> 1-dodecanoyl-sn-glycerol 3-phosphate + H+ + Phosphate in the cytosol. Acyl-phosphate:glycerol-3-phosphate acyltransferase (C12:0), encoded by WP_091790981.1.
- 1-dodecanoyl-sn-glycerol 3-phosphate + Dodecanoyl-ACP (n-C12:0ACP) -> Acyl carrier protein + 1,2-didodecanoyl-sn-glycerol 3-phosphate in the cytosol. 1-tetradecanoyl-sn-glycerol 3-phosphate O-acyltransferase (n-C12:0) (EC 2.3.1.51), encoded by WP_091791602.1.
- CTP + H+ + 1,2-didodecanoyl-sn-glycerol 3-phosphate -> CDP-1,2-didodecanoylglycerol + Diphosphate in the cytosol. CDP-diacylglycerol synthetase (n-C12:0) (EC 2.7.7.41), encoded by WP_091790803.1.
- CDP-1,2-didodecanoylglycerol + Glycerol 3-phosphate -> CMP + H+ + Phosphatidylglycerophosphate (didodecanoyl, n-C12:0) in the cytosol. Phosphatidylglycerol synthase (n-C12:0) (EC 2.7.8.5), encoded by WP_091790817.1.
- H2O + Phosphatidylglycerophosphate (didodecanoyl, n-C12:0) -> Phosphatidylglycerol (didodecanoyl, n-C12:0) + Phosphate in the cytosol. Phosphatidylglycerol phosphate phosphatase (n-C14:0) (EC 3.1.3.27), no gene assigned.
- H+ + Myristoyl-ACP (n-C14:0ACP) + Phosphate -> Acyl carrier protein + Tetradecanoyl-phosphate (n-C14:0) in the cytosol. Acyl-(acyl carrier protein):phosphate acyltransferase (C14:0), encoded by WP_091790796.1.
- Glycerol 3-phosphate + Tetradecanoyl-phosphate (n-C14:0) -> 1-tetradecanoyl-sn-glycerol 3-phosphate + H+ + Phosphate in the cytosol. Acyl-phosphate:glycerol-3-phosphate acyltransferase (C14:0), encoded by WP_091790981.1.
- 1-tetradecanoyl-sn-glycerol 3-phosphate + Myristoyl-ACP (n-C14:0ACP) -> Acyl carrier protein + 1,2-ditetradecanoyl-sn-glycerol 3-phosphate in the cytosol. 1-tetradecanoyl-sn-glycerol 3-phosphate O-acyltransferase (n-C14:0) (EC 2.3.1.51), encoded by WP_091791602.1.
- CTP + H+ + 1,2-ditetradecanoyl-sn-glycerol 3-phosphate -> CDP-1,2-ditetradecanoylglycerol + Diphosphate in the cytosol. CDP-diacylglycerol synthetase (n-C14:0) (EC 2.7.7.41), encoded by WP_091790803.1.
- CDP-1,2-ditetradecanoylglycerol + Glycerol 3-phosphate -> CMP + H+ + Phosphatidylglycerophosphate (ditetradecanoyl, n-C14:0) in the cytosol. Phosphatidylglycerol synthase (n-C14:0), encoded by WP_091790817.1.
- H2O + Phosphatidylglycerophosphate (ditetradecanoyl, n-C14:0) -> Phosphatidylglycerol (ditetradecanoyl, n-C14:0) + Phosphate in the cytosol. Phosphatidylglycerol phosphate phosphatase (n-C14:0), no gene assigned.
- H+ + Phosphate + Cis-tetradec-7-enoyl-[acyl-carrier protein] (n-C14:1) -> Acyl carrier protein + Tetradecanoyl-phosphate (n-C14:1) in the cytosol. Acyl-(acyl carrier protein):phosphate acyltransferase (C14:1), encoded by WP_091790796.1.
- Glycerol 3-phosphate + Tetradecanoyl-phosphate (n-C14:1) -> 1-tetradec-7-enoyl-sn-glycerol 3-phosphate + H+ + Phosphate in the cytosol. Acyl-phosphate:glycerol-3-phosphate acyltransferase (C14:1), encoded by WP_091790981.1.
- 1-tetradec-7-enoyl-sn-glycerol 3-phosphate + Cis-tetradec-7-enoyl-[acyl-carrier protein] (n-C14:1) -> Acyl carrier protein + 1,2-ditetradec-7-enoyl-sn-glycerol 3-phosphate in the cytosol. 1-tetradec-7-enoyl-sn-glycerol 3-phosphate O-acyltransferase (n-C14:1) (EC 2.3.1.51), encoded by WP_091791602.1.
- H+ + Palmitoyl-ACP (n-C16:0ACP) + Phosphate -> Acyl carrier protein + Hexadecanoyl-phosphate (n-C16:0) in the cytosol. Acyl-(acyl carrier protein):phosphate acyltransferase (C16:0), encoded by WP_091790796.1.
- Glycerol 3-phosphate + Hexadecanoyl-phosphate (n-C16:0) -> 1-hexadecanoyl-sn-glycerol 3-phosphate + H+ + Phosphate in the cytosol. Acyl-phosphate:glycerol-3-phosphate acyltransferase (C16:0), encoded by WP_091790981.1.
- 1-hexadecanoyl-sn-glycerol 3-phosphate + Palmitoyl-ACP (n-C16:0ACP) -> Acyl carrier protein + 1,2-dihexadecanoyl-sn-glycerol 3-phosphate in the cytosol. 1-hexadecanoyl-sn-glycerol 3-phosphate O-acyltransferase (n-C16:0) (EC 2.3.1.51), encoded by WP_091791602.1.
- CTP + H+ + 1,2-dihexadecanoyl-sn-glycerol 3-phosphate -> CDP-1,2-dihexadecanoylglycerol + Diphosphate in the cytosol. CDP-diacylglycerol synthetase (n-C16:0) (EC 2.7.7.41), encoded by WP_091790803.1.
- CDP-1,2-dihexadecanoylglycerol + Glycerol 3-phosphate -> CMP + H+ + Phosphatidylglycerophosphate (dihexadecanoyl, n-C16:0) in the cytosol. Phosphatidylglycerol synthase (n-C16:0) (EC 2.7.8.5), encoded by WP_091790817.1.
- H2O + Phosphatidylglycerophosphate (dihexadecanoyl, n-C16:0) -> Phosphatidylglycerol (dihexadecanoyl, n-C16:0) + Phosphate in the cytosol. Phosphatidylglycerol phosphate phosphatase (n-C16:0) (EC 3.1.3.27), no gene assigned.
- H+ + Cis-hexadec-9-enoyl-[acyl-carrier protein] (n-C16:1) + Phosphate -> Acyl carrier protein + Hexadecanoyl-phosphate (n-C16:1) in the cytosol. Acyl-(acyl carrier protein):phosphate acyltransferase (C16:1), encoded by WP_091790796.1.
- Glycerol 3-phosphate + Hexadecanoyl-phosphate (n-C16:1) -> 1-hexadec-9-enoyl-sn-glycerol 3-phosphate + H+ + Phosphate in the cytosol. Acyl-phosphate:glycerol-3-phosphate acyltransferase (C16:1), encoded by WP_091790981.1.
- 1-hexadec-9-enoyl-sn-glycerol 3-phosphate + Cis-hexadec-9-enoyl-[acyl-carrier protein] (n-C16:1) -> Acyl carrier protein + 1,2-dihexadec-9-enoyl-sn-glycerol 3-phosphate in the cytosol. 1-hexadec-7-enoyl-sn-glycerol 3-phosphate O-acyltransferase (n-C16:1) (EC 2.3.1.51), encoded by WP_091791602.1.
- CTP + H+ + 1,2-dihexadec-9-enoyl-sn-glycerol 3-phosphate -> CDP-1,2-dihexadec-9-enoylglycerol + Diphosphate in the cytosol. CDP-diacylglycerol synthetase (n-C16:1) (EC 2.7.7.41), encoded by WP_091790803.1.
- CDP-1,2-dihexadec-9-enoylglycerol + Glycerol 3-phosphate -> CMP + H+ + Phosphatidylglycerophosphate (dihexadec-9-enoyl, n-C16:1) in the cytosol. Phosphatidylglycerol synthase (n-C16:1) (EC 2.7.8.5), encoded by WP_091790817.1.
- H2O + Phosphatidylglycerophosphate (dihexadec-9-enoyl, n-C16:1) -> Phosphatidylglycerol (dihexadec-9-enoyl, n-C16:1) + Phosphate in the cytosol. Phosphatidylglycerol phosphate phosphatase (n-C16:1) (EC 3.1.3.27), no gene assigned.
- H+ + Octadecanoyl-ACP (n-C18:0ACP) + Phosphate -> Acyl carrier protein + Octadecanoyl-phosphate (n-C18:0) in the cytosol. Acyl-(acyl carrier protein):phosphate acyltransferase (C18:0), encoded by WP_091790796.1.
- Glycerol 3-phosphate + Octadecanoyl-phosphate (n-C18:0) -> 1-octadecanoyl-sn-glycerol 3-phosphate + H+ + Phosphate in the cytosol. Acyl-phosphate:glycerol-3-phosphate acyltransferase (C18:0), encoded by WP_091790981.1.
- 1-octadecanoyl-sn-glycerol 3-phosphate + Octadecanoyl-ACP (n-C18:0ACP) -> Acyl carrier protein + 1,2-dioctadecanoyl-sn-glycerol 3-phosphate in the cytosol. 1-octadecanoyl-sn-glycerol 3-phosphate O-acyltransferase (n-C18:0) (EC 2.3.1.51), encoded by WP_091791602.1.
- CTP + H+ + 1,2-dioctadecanoyl-sn-glycerol 3-phosphate -> CDP-1,2-dioctadecanoylglycerol + Diphosphate in the cytosol. CDP-diacylglycerol synthetase (n-C18:0) (EC 2.7.7.41), encoded by WP_091790803.1.
- CDP-1,2-dioctadecanoylglycerol + Glycerol 3-phosphate -> CMP + H+ + Phosphatidylglycerophosphate (dioctadecanoyl, n-C18:0) in the cytosol. Phosphatidylglycerol synthase (n-C18:0) (EC 2.7.8.5), encoded by WP_091790817.1.
- H2O + Phosphatidylglycerophosphate (dioctadecanoyl, n-C18:0) -> Phosphatidylglycerol (dioctadecanoyl, n-C18:0) + Phosphate in the cytosol. Phosphatidylglycerol phosphate phosphatase (n-C18:0) (EC 3.1.3.27), no gene assigned.
- H+ + Cis-octadec-11-enoyl-[acyl-carrier protein] (n-C18:1) + Phosphate -> Acyl carrier protein + Octadecanoyl-phosphate (n-C18:1) in the cytosol. Acyl-(acyl carrier protein):phosphate acyltransferase (C18:1), encoded by WP_091790796.1.
- Glycerol 3-phosphate + Octadecanoyl-phosphate (n-C18:1) -> 1-octadec-11-enoyl-sn-glycerol 3-phosphate + H+ + Phosphate in the cytosol. Acyl-phosphate:glycerol-3-phosphate acyltransferase (C18:1), encoded by WP_091790981.1.
- 1-octadec-11-enoyl-sn-glycerol 3-phosphate + Cis-octadec-11-enoyl-[acyl-carrier protein] (n-C18:1) -> Acyl carrier protein + 1,2-dioctadec-11-enoyl-sn-glycerol 3-phosphate in the cytosol. 1-octadec-7-enoyl-sn-glycerol 3-phosphate O-acyltransferase (n-C18:1) (EC 2.3.1.51), encoded by WP_091791602.1.
- CTP + H+ + 1,2-dioctadec-11-enoyl-sn-glycerol 3-phosphate -> CDP-1,2-dioctadec-11-enoylglycerol + Diphosphate in the cytosol. CDP-diacylglycerol synthetase (n-C18:1) (EC 2.7.7.41), encoded by WP_091790803.1.
- CDP-1,2-dioctadec-11-enoylglycerol + Glycerol 3-phosphate -> CMP + H+ + Phosphatidylglycerophosphate (dioctadec-11-enoyl, n-C18:1) in the cytosol. Phosphatidylglycerol synthase (n-C18:1) (EC 2.7.8.5), encoded by WP_091790817.1.
- H2O + Phosphatidylglycerophosphate (dioctadec-11-enoyl, n-C18:1) -> Phosphatidylglycerol (dioctadec-11-enoyl, n-C18:1) + Phosphate in the cytosol. Phosphatidylglycerol phosphate phosphatase (n-C18:1) (EC 3.1.3.27), no gene assigned.
- 2-tetradec-7-enoyl-sn-glycerol 3-phosphate + H2O -> Glycerol 3-phosphate + 2 H+ + Tetradecenoate (n-C14:1) in the cytosol. Lysophospholipase L2 (2-acylglycerophosphotidate, n-C14:1) (EC 3.1.1.5), no gene assigned.
- Dodecanoyl-ACP (n-C12:0ACP) + Glycerol 3-phosphate -> 1-dodecanoyl-sn-glycerol 3-phosphate + Acyl carrier protein in the cytosol. Glycerol-3-phosphate acyltransferase (C12:0) (EC 2.3.1.15), encoded by WP_091790796.1.
- Glycerol 3-phosphate + Myristoyl-ACP (n-C14:0ACP) -> 1-tetradecanoyl-sn-glycerol 3-phosphate + Acyl carrier protein in the cytosol. Glycerol-3-phosphate acyltransferase (C14:0) (EC 2.3.1.15), encoded by WP_091790796.1.
- Glycerol 3-phosphate + Palmitoyl-ACP (n-C16:0ACP) -> 1-hexadecanoyl-sn-glycerol 3-phosphate + Acyl carrier protein in the cytosol. Glycerol-3-phosphate acyltransferase (C16:0) (EC 2.3.1.15), encoded by WP_091790796.1.
- Glycerol 3-phosphate + Cis-hexadec-9-enoyl-[acyl-carrier protein] (n-C16:1) -> 1-hexadec-9-enoyl-sn-glycerol 3-phosphate + Acyl carrier protein in the cytosol. Glycerol-3-phosphate acyltransferase (C16:1) (EC 2.3.1.15), encoded by WP_091790796.1.
- Glycerol 3-phosphate + Octadecanoyl-ACP (n-C18:0ACP) -> 1-octadecanoyl-sn-glycerol 3-phosphate + Acyl carrier protein in the cytosol. Glycerol-3-phosphate acyltransferase (C18:0) (EC 2.3.1.15), encoded by WP_091790796.1.
- Glycerol 3-phosphate + Cis-octadec-11-enoyl-[acyl-carrier protein] (n-C18:1) -> 1-octadec-11-enoyl-sn-glycerol 3-phosphate + Acyl carrier protein in the cytosol. Glycerol-3-phosphate acyltransferase (C18:1) (EC 2.3.1.15), encoded by WP_091790796.1.
- Glycerol 3-phosphate + NAD+ <-> Dihydroxyacetone phosphate + H+ + NADH in the cytosol. Glycerol-3-phosphate dehydrogenase (NAD) (EC 1.1.1.94), encoded by WP_091790980.1.
- 2-Acyl-sn-glycero-3-phosphoethanolamine (n-C14:1) + ATP + Tetradecenoate (n-C14:1) -> AMP + Phosphatidylethanolamine (ditetradec-7-enoyl, n-C14:1) + Diphosphate in the cytosol. 2-acyl-glycerophospho-ethanolamine acyltransferase (n-C14:1), no gene assigned.
- 2-octadec-11-enoyl-sn-glycerol 3-phosphate + H2O -> Glycerol 3-phosphate + 2 H+ + Octadecenoate (n-C18:1) in the cytosol. Lysophospholipase L2 (2-acylglycerophosphotidate, n-C18:1), no gene assigned.
- 2-Acyl-sn-glycero-3-phosphoethanolamine (n-C18:1) + ATP + Octadecenoate (n-C18:1) -> AMP + Phosphatidylethanolamine (dioctadec-11-enoyl, n-C18:1) + Diphosphate in the cytosol. 2-acyl-glycerophospho-ethanolamine acyltransferase (n-C18:1), no gene assigned.
- H2O + Phosphatidylglycerophosphate (didodecanoyl, n-C12:0) -> Phosphatidylglycerol (didodecanoyl, n-C12:0) + Phosphate in the periplasm. Phosphatidylglycerol phosphate phosphatase (periplasm, n-C14:0) (EC 3.1.3.27), no gene assigned.
- H2O + Phosphatidylglycerol (didodecanoyl, n-C12:0) -> 1-Acyl-sn-glycero-3-phosphoglycerol (n-C12:0) + Dodecanoate (n-C12:0) + H+ in the periplasm. Phospholipase A2 (phosphatidylglycerol, n-C12:0) (periplasm), no gene assigned.
- 1-Acyl-sn-glycero-3-phosphoglycerol (n-C12:0) + H2O -> Dodecanoate (n-C12:0) + Glycerophosphoglycerol + H+ in the periplasm. Lysophospholipase L1 (2-acylglycerophosphoglycerol, n-C12:0) (periplasm), no gene assigned.
- H2O + Phosphatidylglycerophosphate (ditetradecanoyl, n-C14:0) -> Phosphatidylglycerol (ditetradecanoyl, n-C14:0) + Phosphate in the periplasm. Phosphatidylglycerol phosphate phosphatase (periplasm, n-C14:0), no gene assigned.
- H2O + Phosphatidylglycerol (ditetradecanoyl, n-C14:0) -> 1-Acyl-sn-glycero-3-phosphoglycerol (n-C14:0) + H+ + Tetradecanoate (n-C14:0) in the periplasm. Phospholipase A2 (phosphatidylglycerol, n-C14:0) (periplasm), no gene assigned.
- 1-Acyl-sn-glycero-3-phosphoglycerol (n-C14:0) + H2O -> Glycerophosphoglycerol + H+ + Tetradecanoate (n-C14:0) in the periplasm. Lysophospholipase L1 (2-acylglycerophosphoglycerol, n-C14:0) (periplasm), no gene assigned.
- H2O + Phosphatidylglycerophosphate (dihexadecanoyl, n-C16:0) -> Phosphatidylglycerol (dihexadecanoyl, n-C16:0) + Phosphate in the periplasm. Phosphatidylglycerol phosphate phosphatase (periplasm, n-C16:0) (EC 3.1.3.27), no gene assigned.
- H2O + Phosphatidylglycerol (dihexadecanoyl, n-C16:0) -> 1-Acyl-sn-glycero-3-phosphoglycerol (n-C16:0) + H+ + Hexadecanoate (n-C16:0) in the periplasm. Phospholipase A2 (phosphatidylglycerol, n-C16:0) (periplasm), no gene assigned.
- 1-Acyl-sn-glycero-3-phosphoglycerol (n-C16:0) + H2O -> Glycerophosphoglycerol + H+ + Hexadecanoate (n-C16:0) in the periplasm. Lysophospholipase L1 (2-acylglycerophosphoglycerol, n-C16:0) (periplasm), no gene assigned.
- H2O + Phosphatidylglycerophosphate (dihexadec-9-enoyl, n-C16:1) -> Phosphatidylglycerol (dihexadec-9-enoyl, n-C16:1) + Phosphate in the periplasm. Phosphatidylglycerol phosphate phosphatase (periplasm, n-C16:1) (EC 3.1.3.27), no gene assigned.
- H2O + Phosphatidylglycerol (dihexadec-9-enoyl, n-C16:1) -> 1-Acyl-sn-glycero-3-phosphoglycerol (n-C16:1) + H+ + Hexadecenoate (n-C16:1) in the periplasm. Phospholipase A2 (phosphatidylglycerol, n-C16:1) (periplasm), no gene assigned.
- 1-Acyl-sn-glycero-3-phosphoglycerol (n-C16:1) + H2O -> Glycerophosphoglycerol + H+ + Hexadecenoate (n-C16:1) in the periplasm. Lysophospholipase L1 (2-acylglycerophosphoglycerol, n-C16:1) (periplasm), no gene assigned.
- H2O + Phosphatidylglycerophosphate (dioctadecanoyl, n-C18:0) -> Phosphatidylglycerol (dioctadecanoyl, n-C18:0) + Phosphate in the periplasm. Phosphatidylglycerol phosphate phosphatase (periplasm, n-C18:0) (EC 3.1.3.27), no gene assigned.
- H2O + Phosphatidylglycerol (dioctadecanoyl, n-C18:0) -> 1-Acyl-sn-glycero-3-phosphoglycerol (n-C18:0) + H+ + Octadecanoate (n-C18:0) in the periplasm. Phospholipase A2 (phosphatidylglycerol, n-C18:0) (periplasm), no gene assigned.
- 1-Acyl-sn-glycero-3-phosphoglycerol (n-C18:0) + H2O -> Glycerophosphoglycerol + H+ + Octadecanoate (n-C18:0) in the periplasm. Lysophospholipase L1 (2-acylglycerophosphoglycerol, n-C18:0) (periplasm), no gene assigned.
- H2O + 1,2-ditetradec-7-enoyl-sn-glycerol 3-phosphate -> 2-tetradec-7-enoyl-sn-glycerol 3-phosphate + Tetradecenoate (n-C14:1) in the periplasm. Phospholipase A1 (phosphatidate, n-C14:1) (periplasm) (EC 3.1.1.32), no gene assigned.
- H2O + Phosphatidylethanolamine (didodecanoyl, n-C12:0) -> 2-Acyl-sn-glycero-3-phosphoethanolamine (n-C12:0) + Dodecanoate (n-C12:0) + H+ in the periplasm. Phospholipase A1 (phosphatidylethanolamine, n-C12:0) (periplasm), no gene assigned.
- H2O + Phosphatidylethanolamine (ditetradecanoyl, n-C14:0) -> 2-Acyl-sn-glycero-3-phosphoethanolamine (n-C14:0) + H+ + Tetradecanoate (n-C14:0) in the periplasm. Phospholipase A1 (phosphatidylethanolamine, n-C14:0) (periplasm), no gene assigned.
- H2O + Phosphatidylethanolamine (ditetradec-7-enoyl, n-C14:1) -> 2-Acyl-sn-glycero-3-phosphoethanolamine (n-C14:1) + H+ + Tetradecenoate (n-C14:1) in the periplasm. Phospholipase A1 (phosphatidylethanolamine, n-C14:1) (periplasm), no gene assigned.
- H2O + Phosphatidylethanolamine (dihexadecanoyl, n-C16:0) -> 2-Acyl-sn-glycero-3-phosphoethanolamine (n-C16:0) + H+ + Hexadecanoate (n-C16:0) in the periplasm. Phospholipase A1 (phosphatidylethanolamine, n-C16:0) (periplasm) (EC 3.1.1.32), no gene assigned.
- H2O + Phosphatidylethanolamine (dihexadec-9enoyl, n-C16:1) -> 2-Acyl-sn-glycero-3-phosphoethanolamine (n-C16:1) + H+ + Hexadecenoate (n-C16:1) in the periplasm. Phospholipase A1 (phosphatidylethanolamine, n-C16:1) (periplasm), no gene assigned.
- H2O + Phosphatidylethanolamine (dioctadecanoyl, n-C18:0) -> 2-Acyl-sn-glycero-3-phosphoethanolamine (n-C18:0) + H+ + Octadecanoate (n-C18:0) in the periplasm. Phospholipase A1 (phosphatidylethanolamine, n-C18:0) (periplasm) (EC 3.1.1.32), no gene assigned.
- H2O + Phosphatidylethanolamine (dioctadec-11-enoyl, n-C18:1) -> 2-Acyl-sn-glycero-3-phosphoethanolamine (n-C18:1) + H+ + Octadecenoate (n-C18:1) in the periplasm. Phospholipase A1 (phosphatidylethanolamine, n-C18:1) (periplasm), no gene assigned.
- 5 H+ + 3 NADH + Sulfite -> 3 H2O + Hydrogen sulfide + 3 NAD+ in the cytosol. Sulfite reductase, no gene assigned.
- Cardiolipin (tetraoctadec-11-enoyl, n-C18:1) + H2O -> H+ + 1,2-dioctadec-11-enoyl-sn-glycerol 3-phosphate + Phosphatidylglycerol (dioctadec-11-enoyl, n-C18:1) in the periplasm. Cardiolipin hydrolase (periplasm, n-C18:1), no gene assigned.
- H2O + 1,2-dioctadec-11-enoyl-sn-glycerol 3-phosphate -> 2-octadec-11-enoyl-sn-glycerol 3-phosphate + Octadecenoate (n-C18:1) in the periplasm. Phospholipase A1 (phosphatidate, n-C18:1) (periplasm), no gene assigned.
- 2 Phosphatidylglycerol (dioctadec-11-enoyl, n-C18:1) <-> Cardiolipin (tetraoctadec-11-enoyl, n-C18:1) + Glycerol in the periplasm. Cardiolipin synthase (periplasmic, n-C18:1), no gene assigned.

Genes: WP_091790796.1, WP_091791602.1, WP_091790981.1, WP_091790803.1, WP_091790980.1, WP_091790817.1